Path2Models BMID000000140317: N-Glycan biosynthesis
Organism: Equus caballus
33 reactions and 46 genes.
The model assigns no subsystems; reactions are grouped by the KEGG pathway of their KEGG reaction, so a group may be only a fragment of its pathway. Arrows are two-way because the pipeline did not curate directions.

1. UDP-N-acetyl-D-glucosamine:N-acetyl-D-glucosaminyl diphosphodolichol N-acetyl-D-glucosaminyltransferase (MNXR59657_i), EC 2.4.1.141
   H(+) + UDP + N,N'-Diacetylchitobiosyldiphosphodolichol <=> UDP-N-acetyl-alpha-D-glucosamine(2-) + N-Acetyl-D-glucosaminyldiphosphodolichol  (intracellular)
   Genes: ALG14 or ALG13 or ALG13
   KEGG R04494, R05970

2. UDP-N-acetyl-D-glucosamine:dolichyl-phosphate N-acetyl-D-glucosamine phosphotransferase (MNXR35552_i), EC 2.7.8.15
   UDP-N-acetyl-alpha-D-glucosamine(2-) + Dolichyl phosphate <=> UMP(2-) + N-Acetyl-D-glucosaminyldiphosphodolichol  (intracellular)
   Genes: DPAGT1
   KEGG R01007, R05969

3. MNXR59991_i, EC 2.4.1.155
   UDP + MNXM9264 <=> UDP-N-acetyl-alpha-D-glucosamine(2-) + MNXM9270  (intracellular)
   Genes: MGAT5 or MGAT5B
   KEGG R05991

4. MNXR59988_i, EC 2.4.1.145
   UDP + MNXM9270 <=> MNXM4136 + UDP-N-acetyl-alpha-D-glucosamine(2-)  (intracellular)
   Genes: MGAT4A or MGAT4B
   KEGG R05987

5. MNXR59989_i, EC 2.4.1.68
   GDP-beta-L-fucose(2-) + MNXM4136 <=> GDP(2-) + MNXM9279  (intracellular)
   Genes: FUT8
   KEGG R05988

6. UDP-galactose:N-acetyl-beta-D-glucosaminylglycopeptide beta-1,4-galactosyltransferase (MNXR59990_i), EC 2.4.1.38
   2 UDP + MNXM9272 <=> 2 UDP-alpha-D-galactose + MNXM9279  (intracellular)
   Genes: LOC100065936 or B4GALT3 or B4GALT2 or B4GALT1
   KEGG R05989

7. GDPmannose:dolichyl-phosphate O-beta-D-mannosyltransferase (MNXR59218_i), EC 2.4.1.83
   H(+) + GDP-alpha-D-mannose + Dolichyl phosphate <=> Dolichyl phosphate D-mannose + GDP(2-)  (intracellular)
   Genes: DPM3 or DPM2A or DPM2B or DPM1
   KEGG R01009

8. MNXR36298_i, EC 2.4.1.260
   Dolichyl phosphate + MNXM9273 <=> Dolichyl phosphate D-mannose + MNXM9265  (intracellular)
   Genes: ALG12 or ALG12
   KEGG R06260

9. R06259_c (MNXR36297_i), EC 2.4.1.259
   Dolichyl phosphate + MNXM9265 <=> Dolichyl phosphate D-mannose + MNXM9262  (intracellular)
   Genes: ALG9
   KEGG R06259

10. R06258_c (MNXR36296_i), EC 2.4.1.258
   Dolichyl phosphate + MNXM9262 <=> Dolichyl phosphate D-mannose + (alpha-D-Mannosyl)4-beta-D-mannosyl-diacetylchitobiosyldiphosphodolichol  (intracellular)
   Genes: ALG3
   KEGG R06258

11. R06261_c (MNXR36299_i), EC 2.4.1.261
   Dolichyl phosphate D-mannose + MNXM9273 <=> (alpha-D-Mannosyl)8-beta-D-mannosyl-diacetylchitobiosyldiphosphodolichol + Dolichyl phosphate  (intracellular)
   Genes: ALG9
   KEGG R06261

12. R06262_c (MNXR36300_i), EC 2.4.1.267
   Dolichyl phosphate + MNXM9336 <=> (alpha-D-Mannosyl)8-beta-D-mannosyl-diacetylchitobiosyldiphosphodolichol + Dolichyl beta-D-glucosyl phosphate  (intracellular)
   Genes: ALG6
   KEGG R06262

13. UDPglucose:dolichyl-phosphate beta-D-glucosyltransferase (MNXR59215_i), EC 2.4.1.117
   UDP + Dolichyl beta-D-glucosyl phosphate <=> UDP-D-glucose(2-) + Dolichyl phosphate  (intracellular)
   Genes: ALG5
   KEGG R01005

14. Dolichyl-diphosphate phosphohydrolase (MNXR35549_i), EC 3.6.1.43
   H2O + Dolichyl diphosphate <=> 2 H(+) + Dolichyl phosphate + phosphate  (intracellular)
   Genes: DOLPP1
   KEGG R01004

15. CTP:dolichol O-phosphotransferase (MNXR59219_i), EC 2.7.1.108
   2 H(+) + CDP + Dolichyl phosphate <=> CTP(3-) + Dolichol  (intracellular)
   Genes: DOLK or LOC100146151
   KEGG R01018

16. dolichyl-phosphate phosphohydrolase (MNXR59214_i), EC 3.1.3.51
   H2O + Dolichyl phosphate <=> phosphate + Dolichol  (intracellular)
   Genes: DOLK or LOC100146151
   KEGG R01003

17. R06264_c (MNXR36302_i), EC 2.4.1.-, 2.4.1.256
   Dolichyl phosphate + MNXM9308 <=> Dolichyl beta-D-glucosyl phosphate + MNXM9258  (intracellular)
   Genes: ALG10
   KEGG R06264

18. R06263_c (MNXR36301_i), EC 2.4.1.265
   Dolichyl phosphate + MNXM9258 <=> Dolichyl beta-D-glucosyl phosphate + MNXM9336  (intracellular)
   Genes: ALG8
   KEGG R06263

19. Dolichyl-beta-D-glucosyl-phosphate dolichylphosphohydrolase (MNXR59216_i), EC 3.1.4.48
   H2O + Dolichyl beta-D-glucosyl phosphate <=> H(+) + D-glucopyranose + Dolichyl phosphate  (intracellular)
   Genes: ALG5
   KEGG R01006

20. MNXR16404_i, EC 3.2.1.84
   H2O + MNXM9298 <=> D-glucopyranose + MNXM9295  (intracellular)
   Genes: GANAB
   KEGG R05980

21. MNXR16405_i, EC 3.2.1.84
   H2O + MNXM9295 <=> D-glucopyranose + MNXM6479  (intracellular)
   Genes: GANAB
   KEGG R05981

22. R05982_c (MNXR16406_i), EC 3.2.1.113
   4 H2O + MNXM6479 <=> 4 D-mannopyranose + MNXM9328  (intracellular)
   Genes: MAN1A1 or MAN1B1 or LOC100147680
   KEGG R05982

23. R05984_c (MNXR16408_i), EC 3.2.1.114
   2 H2O + MNXM9313 <=> 2 D-mannopyranose + MNXM7900  (intracellular)
   Genes: MAN2A2 or MAN2A1
   KEGG R05984

24. MNXR59986_i, EC 2.4.1.143
   UDP + MNXM4136 <=> UDP-N-acetyl-alpha-D-glucosamine(2-) + MNXM7900  (intracellular)
   Genes: MGAT2
   KEGG R05985

25. MNXR59992_i, EC 2.4.1.201
   UDP-N-acetyl-alpha-D-glucosamine(2-) + MNXM9264 <=> MNXM13396 + UDP  (intracellular)
   Genes: MGAT4C
   KEGG R05992

26. MNXR59987_i, EC 2.4.1.144
   MNXM4136 + UDP-N-acetyl-alpha-D-glucosamine(2-) <=> MNXM13387 + UDP  (intracellular)
   Genes: MGAT3
   KEGG R05986

27. MNXR16403_i, EC 3.2.1.106
   H2O + MNXM9288 <=> D-glucopyranose + MNXM9298  (intracellular)
   Genes: MOGS
   KEGG R05979

28. glycosyl transferase family 1 protein (MNXR60021_i), EC 2.4.1.131
   GDP-alpha-D-mannose + MNXM9326 <=> GDP(2-) + (alpha-D-Mannosyl)4-beta-D-mannosyl-diacetylchitobiosyldiphosphodolichol  (intracellular)
   Genes: ALG11
   KEGG R06128

29. GDPmannose:glycolipid 1,3-alpha-D-mannosyltransferase (MNXR59757_i), EC 2.4.1.132
   GDP(2-) + alpha-D-Mannosyl-beta-D-mannosyl-diacetylchitobiosyldiphosphodolichol <=> beta-D-Mannosyldiacetylchitobiosyldiphosphodolichol + GDP-alpha-D-mannose  (intracellular)
   Genes: ALG2
   KEGG R05002, R05973

30. GDP-mannose:glycolipid 1,2-alpha-D-mannosyltransferase (MNXR60020_i), EC 2.4.1.131
   GDP-alpha-D-mannose + MNXM9296 <=> GDP(2-) + MNXM9326  (intracellular)
   Genes: ALG11
   KEGG R06127

31. GDP-D-mannose:D-Man-alpha-(1->3)-D-Man-beta-(1->4)-D-GlcNAc-beta-(1->4)-D-GlcNAc-diphosphodolichol alpha-6-mannosyltransferase (MNXR60052_i), EC 2.4.1.257
   GDP(2-) + MNXM9296 <=> alpha-D-Mannosyl-beta-D-mannosyl-diacetylchitobiosyldiphosphodolichol + GDP-alpha-D-mannose  (intracellular)
   Genes: ALG2
   KEGG R06238

32. CMP-N-acetylneuraminate:beta-D-galactosyl 1,4-N-acetyl-beta-D-glucosamine alpha 2,6-N-acetylneuraminyltransferase (MNXR16414_i), EC 2.4.99.1
   2 CMP-N-acetyl-beta-neuraminate + MNXM9272 <=> MNXM13398 + 2 CMP  (intracellular)
   Genes: ST6GAL1 or ST6GAL2
   KEGG R05990

33. R05976_c (MNXR36248_i), EC 2.4.99.18
   Dolichyl diphosphate + MNXM9288 <=> Protein asparagine + MNXM9308  (intracellular)
   Genes: STT3A or TUSC3 or DAD1 or RPN1 or RPN2 or DDOST
   KEGG R05976

Genes: ALG14, ALG13, DPM3, DPM2A, DPM2B, DPM1, ALG6, ALG12, ALG9, ALG3, MGAT5, MGAT5B, DOLPP1, FUT8, MGAT4C, LOC100065936, B4GALT3, B4GALT2, B4GALT1, ST6GAL1, ST6GAL2, MGAT3, MGAT2, MAN2A2, MAN2A1, MAN1A1, MAN1B1, LOC100147680, MGAT4A, MGAT4B, GANAB, MOGS, ALG11, STT3A, TUSC3, DAD1, RPN1, RPN2, DDOST, ALG5, ALG2, DPAGT1, DOLK, LOC100146151, ALG10, ALG8